Organism: Homo sapiens
Evidence: text mining, prediction, high-throughput screens or automatic expansion of pathway diagrams; not curated as such by hand

Text-mined or predicted regulation:
- E2F4 (Transcription factor E2F4) regulates transcription of [this gene product] [HTRIdb, PAZAR, DoRothEA confidence D; PMID 17531812]
- Transcription factors without a cited paper, each regulates transcription of [this gene product]: CEBPA, CTCF, ETS1, FOS, FOXA1, GATA2, GATA3, HNF4A, MITF, STAT1, TFAP2C, TP53 [PAZAR, DoRothEA confidence D]; PRDM1 [ReMap, DoRothEA confidence D]
- Phosphorylation at Thr87 by PLK1 [RLIMS-P; PMID 22701722]

Target: NPHP1
Identifier: O15259
Protein name: Nephrocystin-1